EMBL GEMs Terasakiella pusilla DSM 6293: Nucleotide Salvage Pathway
Organism: Terasakiella pusilla DSM 6293
57 reactions and 51 genes.
The model file names no subsystems; reactions are grouped by the subsystem or pathway that their identifiers have in BiGG, VMH, KEGG or MetaCyc, so a group may be only a fragment of its pathway.

- AMP + ATP <=> 2 ADP in the cytosol. Adenylate kinase (EC 2.7.4.3), encoded by WP_028878501.1.
- AMP + GTP <=> ADP + GDP in the cytosol. Adentylate kinase (GTP) (EC 2.7.4.4), encoded by WP_028878501.1.
- ATP => CAMP + Diphosphate in the cytosol. Adenylate cyclase (EC 4.6.1.1), encoded by WP_038012842.1 or WP_051609690.1 or WP_084148934.1 or WP_084148961.1.
- CAMP + H2O => AMP + H+ in the cytosol. 3',5'-cyclic-nucleotide phosphodiesterase (EC 3.1.4.53), encoded by WP_028879399.1 or WP_028879769.1 or WP_028879770.1.
- Adenosine + ATP => ADP + AMP + H+ in the cytosol. Adenosine kinase (EC 2.7.1.74), encoded by WP_028878070.1 or WP_028878501.1.
- Adenine + 5-Phospho-alpha-D-ribose 1-diphosphate => AMP + Diphosphate in the cytosol. Adenine phosphoribosyltransferase (EC 2.4.2.8), encoded by WP_028879129.1.
- ATP + H+ + H2O => ITP + Ammonium in the cytosol. ATP amine hydrolysis (spontaneous) (EC 3.5.4.18), spontaneous (no gene).
- AMP + ITP <=> ADP + IDP in the cytosol. Adentylate kinase (ITP), encoded by WP_028878501.1.
- H2O + ITP => H+ + IMP + Diphosphate in the cytosol. Nucleoside triphosphate pyrophosphorylase (itp) (EC 3.6.1.8), encoded by WP_028877726.1.
- Cytosine + H+ + H2O => Ammonium + Uracil in the cytosol. Cytosine deaminase (EC 3.5.4.1), encoded by WP_038013635.1.
- 5-Phospho-alpha-D-ribose 1-diphosphate + Uracil => Diphosphate + UMP in the cytosol. Uracil phosphoribosyltransferase (EC 2.4.2.9), encoded by WP_028879441.1.
- ATP + UMP <=> ADP + UDP in the cytosol. UMP kinase (EC 2.7.4.4), encoded by WP_028878635.1 or WP_028880214.1.
- ATP + CMP <=> ADP + CDP in the cytosol. Cytidylate kinase (CMP) (EC 2.7.4.25), encoded by WP_028880214.1.
- ATP + CDP <=> ADP + CTP in the cytosol. Nucleoside-diphosphate kinase (ATP:CDP) (EC 2.7.4.6), encoded by WP_028878501.1 or WP_028879444.1.
- CTP + H2O => CMP + H+ + Diphosphate in the cytosol. Nucleoside triphosphate pyrophosphorylase (ctp) (EC 3.6.1.8), encoded by WP_038012929.1 or WP_051609551.1.
- CDP + Reduced thioredoxin => DCDP + H2O + Oxidized thioredoxin in the cytosol. Ribonucleoside-diphosphate reductase (CDP) (EC 1.17.4.1), encoded by WP_028878574.1 or WP_038012411.1 or (WP_028878316.1 and WP_028878317.1).
- ATP + DCMP <=> ADP + DCDP in the cytosol. Cytidylate kinase (dCMP) (EC 2.7.4.25), encoded by WP_028880214.1.
- ATP + DCDP <=> ADP + DCTP in the cytosol. Nucleoside-diphosphate kinase (ATP:dCDP) (EC 2.7.4.6), encoded by WP_028878501.1 or WP_028879444.1.
- DCTP + H+ + H2O => DUTP + Ammonium in the cytosol. DCTP deaminase (EC 3.5.4.13), encoded by WP_028879243.1.
- DUTP + H2O => DUMP + H+ + Diphosphate in the cytosol. DUTP diphosphatase (EC 3.6.1.23), encoded by WP_028878280.1 or WP_051609551.1.
- DUMP + 5,10-Methylenetetrahydrofolate => 7,8-Dihydrofolate + DTMP in the cytosol. Thymidylate synthase (EC 2.1.1.45), encoded by WP_028879742.1 or WP_028880018.1.
- ATP + DTMP <=> ADP + DTDP in the cytosol. DTMP kinase (EC 2.7.4.9), encoded by WP_028878588.1.
- ATP + DTDP <=> ADP + DTTP in the cytosol. Nucleoside-diphosphate kinase (ATP:dTDP) (EC 2.7.4.6), encoded by WP_028878501.1 or WP_028879444.1.
- DTTP + H2O => DTMP + H+ + Diphosphate in the cytosol. Nucleoside triphosphate pyrophosphorylase (dttp) (EC 3.6.1.19), encoded by WP_038012929.1 or WP_051609551.1.
- ATP + DUMP <=> ADP + DUDP in the cytosol. Uridylate kinase (dUMP) (EC 2.7.4.9), encoded by WP_028880214.1.
- ATP + DUDP <=> ADP + DUTP in the cytosol. Nucleoside-diphosphate kinase (ATP:dUDP) (EC 2.7.4.6), encoded by WP_028878501.1 or WP_028879444.1.
- DCTP + H2O => DCMP + H+ + Diphosphate in the cytosol. Nucleoside triphosphate pyrophosphorylase (dctp) (EC 3.6.1.65), encoded by WP_038012929.1 or WP_051609551.1.
- 2 GTP => 2 Diphosphate + Cyclic diguanosine monophosphate in the cytosol. Diguanylate cyclase, encoded by WP_028877905.1 or WP_028878041.1 or WP_028878080.1 or WP_028878610.1 or WP_028879795.1 or WP_028879889.1 or WP_028880754.1 or WP_038014203.1 or WP_051609894.1 or WP_051609896.1 or WP_051609934.1 or WP_051610188.1 or WP_084148899.1 or WP_084148907.1 or WP_084149067.1.
- GTP + H+ + H2O => Ammonium + XTP in the cytosol. GTP amine hydrolysis (spontaneous), spontaneous (no gene).
- H2O + XTP => H+ + Diphosphate + Xanthosine 5'-phosphate in the cytosol. Nucleoside triphosphate pyrophosphorylase (xtp) (EC 3.6.1.66), encoded by WP_028877726.1.
- GTP => 3',5'-Cyclic GMP + Diphosphate in the cytosol. Guanylate cyclase (EC 4.6.1.2), encoded by WP_038012842.1 or WP_084148934.1.
- 3',5'-Cyclic GMP + H2O => GMP + H+ in the cytosol. 3',5'-cyclic-nucleotide phosphodiesterase (EC 3.1.4.35), encoded by WP_028879769.1 or WP_028879770.1.
- ATP + GMP <=> ADP + GDP in the cytosol. Guanylate kinase (GMP:ATP) (EC 2.7.4.8), encoded by WP_038012590.1.
- Guanine + 5-Phospho-alpha-D-ribose 1-diphosphate => GMP + Diphosphate in the cytosol. Guanine phosphoribosyltransferase (EC 2.4.2.8), encoded by WP_028879129.1 or WP_051609662.1.
- H2O + Hypoxanthine + NAD+ => H+ + NADH + Xanthine in the cytosol. Hypoxanthine dehydrogenase (EC 1.17.1.4), encoded by WP_028879832.1.
- H2O + NAD+ + Xanthine => H+ + NADH + Urate in the cytosol. Xanthine dehydrogenase (EC 1.17.1.4), encoded by WP_028879832.1.
- 5-Phospho-alpha-D-ribose 1-diphosphate + Xanthine => Diphosphate + Xanthosine 5'-phosphate in the cytosol. Xanthine phosphoribosyltransferase (EC 2.4.2.8), encoded by WP_051609662.1.
- Hypoxanthine + 5-Phospho-alpha-D-ribose 1-diphosphate => IMP + Diphosphate in the cytosol. Hypoxanthine phosphoribosyltransferase (Hypoxanthine) (EC 2.4.2.8), encoded by WP_051609662.1.
- H2O + 5-Phosphoguanylyl(3->5)guanosine => 2 GMP + H+ in the cytosol. Linear diguanylate phosphodiesterase, no gene assigned.
- ATP + GDP <=> ADP + GTP in the cytosol. Nucleoside-diphosphate kinase (ATP:GDP) (EC 2.7.4.6), encoded by WP_028878501.1 or WP_028879444.1.
- ATP + UDP <=> ADP + UTP in the cytosol. Nucleoside-diphosphate kinase (ATP:UDP) (EC 2.7.4.6), encoded by WP_028878501.1 or WP_028879444.1.
- H2O + UTP => H+ + Diphosphate + UMP in the cytosol. Nucleoside triphosphate pyrophosphorylase (utp) (EC 3.6.1.8), encoded by WP_038012929.1.
- ATP + H+ + Nicotinate D-ribonucleotide <=> Deamino-NAD+ + Diphosphate in the cytosol. Nicotinate-nucleotide adenylyltransferase (EC 2.7.7.18), encoded by WP_038012418.1.
- CMP + H2O => Cytidine + Phosphate in the cytosol. 5'-nucleotidase (CMP) (EC 3.1.3.91), encoded by WP_038012370.1.
- GTP + H2O => GMP + H+ + Diphosphate in the cytosol. Nucleoside triphosphate pyrophosphorylase (gtp) (EC 3.6.1.8), encoded by WP_038012929.1 or WP_084149026.1.
- ATP + H2O => AMP + H+ + Diphosphate in the cytosol. Nucleoside triphosphate pyrophosphorylase (atp) (EC 3.6.1.8), encoded by WP_038012929.1.
- ADP + Reduced thioredoxin => DADP + H2O + Oxidized thioredoxin in the cytosol. Ribonucleoside-diphosphate reductase (ADP) (EC 1.17.4.1), encoded by WP_028878574.1 or WP_038012411.1 or (WP_028878316.1 and WP_028878317.1).
- ATP + DAMP <=> ADP + DADP in the cytosol. Deoxyadenylate kinase (EC 2.7.4.3), encoded by WP_028878501.1 or WP_051610044.1.
- ATP + DADP <=> ADP + DATP in the cytosol. Nucleoside-diphosphate kinase (ATP:dADP) (EC 2.7.4.6), encoded by WP_028878501.1 or WP_028879444.1.
- DATP + H2O => DAMP + H+ + Diphosphate in the cytosol. Nucleoside triphosphate pyrophosphorylase (datp) (EC 3.6.1.19), encoded by WP_038012929.1.
- GDP + Reduced thioredoxin => DGDP + H2O + Oxidized thioredoxin in the cytosol. Ribonucleoside-diphosphate reductase (GDP) (EC 1.17.4.1), encoded by WP_028878574.1 or WP_038012411.1 or (WP_028878316.1 and WP_028878317.1).
- ATP + DGMP <=> ADP + DGDP in the cytosol. Deoxyguanylate kinase (dGMP:ATP) (EC 2.7.4.8), encoded by WP_038012590.1.
- ATP + DGDP <=> ADP + DGTP in the cytosol. Nucleoside-diphosphate kinase (ATP:dGDP) (EC 2.7.4.6), encoded by WP_028878501.1 or WP_028879444.1.
- DGTP + H2O => DGMP + H+ + Diphosphate in the cytosol. Nucleoside triphosphate pyrophosphorylase (dgtp) (EC 3.6.1.19), encoded by WP_038012929.1 or WP_084149026.1.
- DGTP + H2O => Deoxyguanosine + Inorganic triphosphate in the cytosol. Nucleoside triphosphate tripolyhydrolase (EC 3.1.5.1), encoded by WP_028878370.1 or WP_084149136.1.
- Reduced thioredoxin + UDP => DUDP + H2O + Oxidized thioredoxin in the cytosol. Ribonucleoside-diphosphate reductase (UDP) (EC 1.17.4.1), encoded by WP_028878574.1 or WP_038012411.1 or (WP_028878316.1 and WP_028878317.1).
- ATP + Flavodoxin (reduced) - obsolete => DATP + H2O + Flavodoxin (oxidized) - obsolete in the cytosol. Ribonucleoside-triphosphate reductase (ATP) (flavodoxin), no gene assigned.